# Vesicle trafficking > anterograde trafficking > Coat protein II (COPII) coatomer machinery > regulatory protein (SFT2)

Organism: Cucumis sativus
Source: MapMan bin assignment (MapMan store resource 536)

Genes assigned to this bin (3):
- csav3_2g019650
- csav3_3g027890
- csav3_7g021580

Identifier: 22.1.1.4
Parent bin: Vesicle trafficking > anterograde trafficking > Coat protein II (COPII) coatomer machinery
